MapMan bin: RNA processing > pre-mRNA splicing > spliceosome-associated non-snRNP factor activities > splicing factor (SLU7)
Species: Dioscorea dumetorum
Database: MapMan bin assignment (PLAZA 5.0)
Identifier: 16.2.6.9
Parent bin: RNA processing > pre-mRNA splicing > spliceosome-associated non-snRNP factor activities

Genes assigned to this bin (2):
- DDU473G0194
- DDU473G0232
